Thiamine diphosphate biosynthesis in Chlorella sorokiniana

Class: Cofactor biosynthesis. Proteins placed by automatic annotation (unreviewed entries).

Sub-pathway: 4-methyl-5-(2-phosphoethyl)-thiazole from 5-(2-hydroxyethyl)-4-methylthiazole
Step 1 of 1: hydroxyethylthiazole kinase (EC 2.7.1.50). Genes: C2E21_7523 (A0A2P6THB5)
  5-(2-hydroxyethyl)-4-methylthiazole + ATP = 4-methyl-5-(2-phosphooxyethyl)-thiazole + ADP + H(+) [RHEA:24212]

Sub-pathway: thiamine phosphate from 4-amino-2-methyl-5-diphosphomethylpyrimidine and 4-methyl-5-(2-phosphoethyl)-thiazole
Step 1 of 1: thiamine phosphate synthase (EC 2.5.1.3). Genes: C2E21_7520 (A0A2P6THJ1)
  2-(2-carboxy-4-methylthiazol-5-yl)ethyl phosphate + 4-amino-2-methyl-5-(diphosphooxymethyl)pyrimidine + 2 H(+) = thiamine phosphate + CO2 + diphosphate [RHEA:47848]
  4-methyl-5-(2-phosphooxyethyl)-thiazole + 4-amino-2-methyl-5-(diphosphooxymethyl)pyrimidine + H(+) = thiamine phosphate + diphosphate [RHEA:22328]
  2-[(2R,5Z)-2-carboxy-4-methylthiazol-5(2H)-ylidene]ethyl phosphate + 4-amino-2-methyl-5-(diphosphooxymethyl)pyrimidine + 2 H(+) = thiamine phosphate + CO2 + diphosphate [RHEA:47844]

Not placed at a step:
Member. Genes: C2E21_4405 (A0A2P6TRB7)
  N(6)-(pyridoxal phosphate)-L-lysyl-[4-amino-5-hydroxymethyl-2-methylpyrimidine phosphate synthase] + L-histidyl-[4-amino-5-hydroxymethyl-2-methylpyrimidine phosphate synthase] + 2 Fe(3+) + 4 H2O = L-lysyl-[4-amino-5-hydroxymethyl-2-methylpyrimidine phosphate synthase] + (2S)-2-amino-5-hydroxy-4-oxopentanoyl-[4-amino-5-hydroxymethyl-2-methylpyrimidine phosphate synthase] + 4-amino-2-methyl-5-(phosphooxymethyl)pyrimidine + 3-oxopropanoate + 2 Fe(2+) + 2 H(+) [RHEA:65756]
